O-glycan degradation in Bacteroides caccae ERR1022460
Subsystem of AGORA2 Bacteroides caccae ERR1022460, a genome-scale metabolic model of Bacteroides caccae ERR1022460, version 2.01. It holds 15 reactions.

1. Beta-galactosidase, mucin-type O-glycans, extracellular, periplasmatic (GALASE_OGLYCAN1epp)
   F1alpha + H2O → Core 6 + D-Galactose  (periplasm)

2. N-acetylglucosaminidase, mucin-type O-glycans, extracellular, periplasmatic (GLCNACASE_OGLYCAN1epp)
   Core 6 + H2O → Tn antigen + N-acetyl-D-glucosamine  (periplasm)

3. N-acetylgalactosaminidase, mucin-type O-glycans, extracellular, periplasmatic (GALNACASE_OGLYCAN1epp)
   Tn antigen + H2O → protein-linked serine or threonine residue (O-glycosylation site) + N-acetyl-D-galactosamine  (periplasm)

4. Beta-galactosidase, mucin-type O-glycans, extracellular, periplasmatic (GALASE_OGLYCAN3epp)
   Core 8 + H2O → Tn antigen + D-Galactose  (periplasm)

5. N-acetylgalactosaminidase, mucin-type O-glycans, extracellular, periplasmatic (GALNACASE_OGLYCAN2epp)
   Core 5 + H2O → Tn antigen + N-acetyl-D-galactosamine  (periplasm)

6. N-acetylgalactosaminidase, mucin-type O-glycans, extracellular, periplasmatic (GALNACASE_OGLYCAN3epp)
   Core 7 + H2O → Tn antigen + N-acetyl-D-galactosamine  (periplasm)

7. N-acetylglucosaminidase, mucin-type O-glycans, extracellular, periplasmatic (GLCNACASE_OGLYCAN2epp)
   GlcNAc-alpha-1,4-Core 2 + H2O → N-acetyl-D-glucosamine + Core 2  (periplasm)

8. N-acetylglucosaminidase, mucin-type O-glycans, extracellular, periplasmatic (GLCNACASE_OGLYCAN3epp)
   Core 2 + H2O → T antigen (core 1) + N-acetyl-D-glucosamine  (periplasm)

9. Beta-galactosidase, mucin-type O-glycans, extracellular, periplasmatic (GALASE_OGLYCAN2epp)
   T antigen (core 1) + H2O → Tn antigen + D-Galactose  (periplasm)

10. N-acetylglucosaminidase, mucin-type O-glycans, extracellular, periplasmatic (GLCNACASE_OGLYCAN4epp)
   GlcNAc-alpha-1,4-Core 1 + H2O → T antigen (core 1) + N-acetyl-D-glucosamine  (periplasm)

11. N-acetylglucosaminidase, mucin-type O-glycans, extracellular, periplasmatic (GLCNACASE_OGLYCAN5epp)
   Core 4 + H2O → N-acetyl-D-glucosamine + Core 3  (periplasm)

12. N-acetylglucosaminidase, mucin-type O-glycans, extracellular, periplasmatic (GLCNACASE_OGLYCAN6epp)
   Core 3 + H2O → Tn antigen + N-acetyl-D-glucosamine  (periplasm)

13. Sialidase, mucin-type O-glycans, extracellular, periplasmatic (SIAASE_OGLYCAN1epp)
   H2O + sialyl-Tn antigen → Tn antigen + N-acetylneuraminate  (periplasm)

14. Sialidase, mucin-type O-glycans, extracellular, periplasmatic (SIAASE_OGLYCAN2epp)
   disialyl-T antigen + H2O → N-acetylneuraminate + sialyl-T antigen  (periplasm)

15. Sialidase, mucin-type O-glycans, extracellular, periplasmatic (SIAASE_OGLYCAN3epp)
   H2O + sialyl-T antigen → T antigen (core 1) + N-acetylneuraminate  (periplasm)